Organism: Oryzomonas rubra. Proteins placed by automatic annotation (unreviewed entries).

Sub-pathway: 3-deoxy-D-manno-octulosonate from D-ribulose 5-phosphate
Step 2 of 3: 3-deoxy-8-phosphooctulonate synthase (EC 2.5.1.55). Genes: kdsA (ET418_15745, A0A5A9XAX8)
  D-arabinose 5-phosphate + phosphoenolpyruvate + H2O = 3-deoxy-alpha-D-manno-2-octulosonate-8-phosphate + phosphate [RHEA:14053]

Pathway: 3-deoxy-D-manno-octulosonate biosynthesis (carbohydrate biosynthesis) in Oryzomonas rubra.
